One subsystem of EMBL GEMs Microbulbifer variabilis ATCC 700307, a genome-scale metabolic model of Microbulbifer variabilis ATCC 700307: 33 reactions and 10 genes.
The model file names no subsystems; reactions are grouped by the subsystem or pathway that their identifiers have in BiGG, VMH, KEGG or MetaCyc, so a group may be only a fragment of its pathway.

reaction | equation | compartment | EC | gene rule | PMID
1,4-alpha-D-glucan transport via diffusion (extracellular to periplasm) irreversible | 1,4-alpha-D-glucan [extracellular space] -> 1,4-alpha-D-glucan [periplasm] | several | 2.4.1.161 | - | -
3,4DHBZt2 | 3,4-Dihydroxybenzoate [extracellular space] <-> 3,4-Dihydroxybenzoate [periplasm] | several | - | G367_RS0103215 [WP_020411655_1] | -
3-methylbutanoic acid transport via diffusion (extracellular to periplasm) | 3-Methylbutanoic acid [extracellular space] <-> 3-Methylbutanoic acid [periplasm] | several | - | G367_RS0104755 [WP_020411964_1] or G367_RS0115400 [WP_020414045_1] | -
4-hydroxybenzaldehyde transport via diffusion (extracellular to periplasm) | 4-Hydroxybenzaldehyde [extracellular space] <-> 4-Hydroxybenzaldehyde [periplasm] | several | - | G367_RS0104755 [WP_020411964_1] or G367_RS0115400 [WP_020414045_1] | -
Adenosine transport via diffusion (extracellular to periplasm) | Adenosine [extracellular space] <-> Adenosine [periplasm] | several | - | G367_RS0116340 [WP_020414233_1] | -
Butanol transport via diffusion (extracellular to periplasm) | Butanol [extracellular space] <-> Butanol [periplasm] | several | - | G367_RS0104755 [WP_020411964_1] or G367_RS0115400 [WP_020414045_1] | -
Benzaldehyde transport via diffusion (Extra-organism to periplasm) | Benzaldehyde [periplasm] <-> Benzaldehyde [extracellular space] | several | - | G367_RS0104755 [WP_020411964_1] or G367_RS0115400 [WP_020414045_1] | -
CHOLS LPAREN ex RPAREN | Choline sulfate [extracellular space] <-> Choline sulfate [periplasm] | several | - | cysM [WP_020413455_1] | -
Chloramphenicol transport via TolC system | Chloramphenicol [periplasm] + H+ [periplasm] -> H+ [cytosol] + Chloramphenicol [extracellular space] | several | - | G367_RS0109245 [WP_020412841_1] and G367_RS0109250 [WP_020412842_1] and G367_RS0116675 [WP_020414299_1] | -
Fatty acid (dodecanoate) transport via facilitated irreversible diffusion (extracellular to periplasm) | Dodecanoate (n-C12:0) [extracellular space] -> Dodecanoate (n-C12:0) [periplasm] | several | - | G367_RS0103255 [WP_020411663_1] | -
Doxorubicin transport via TolC system | Doxorubicin [periplasm] + H+ [periplasm] -> H+ [cytosol] + Doxorubicin [extracellular space] | several | - | G367_RS0109245 [WP_020412841_1] and G367_RS0109250 [WP_020412842_1] and G367_RS0116675 [WP_020414299_1] | -
Fusidic acid transport via TolC system | Fusidic acid [periplasm] + H+ [periplasm] -> H+ [cytosol] + Fusidic acid [extracellular space] | several | - | G367_RS0109245 [WP_020412841_1] and G367_RS0109250 [WP_020412842_1] and G367_RS0116675 [WP_020414299_1] | -
Guanine transport via diffusion (extracellular to periplasm) | Guanine [extracellular space] <-> Guanine [periplasm] | several | - | G367_RS0104755 [WP_020411964_1] or G367_RS0115400 [WP_020414045_1] or G367_RS0116340 [WP_020414233_1] | -
Hexadecanoate transport via facilitated irreversible diffusion (extracellular to periplasm) | Hexadecanoate (n-C16:0) [extracellular space] -> Hexadecanoate (n-C16:0) [periplasm] | several | - | G367_RS0103255 [WP_020411663_1] | -
Hexadecenoate transport via facilitated irreversible diffusion (extracellular to periplasm) | Hexadecenoate (n-C16:1) [extracellular space] -> Hexadecenoate (n-C16:1) [periplasm] | several | - | G367_RS0103255 [WP_020411663_1] | -
4-hydroxyphenylacetate transport via diffusion (extracellular to periplasm) | 4-Hydroxyphenylacetate [extracellular space] <-> 4-Hydroxyphenylacetate [periplasm] | several | - | G367_RS0109795 [WP_020412950_1] | -
Isobutyrate transport via diffusion (extracellular to periplasm) | Isobutyrate [extracellular space] <-> Isobutyrate [periplasm] | several | - | G367_RS0104755 [WP_020411964_1] or G367_RS0115400 [WP_020414045_1] | -
Inosine transport via diffusion (extracellular to periplasm) | Inosine [extracellular space] <-> Inosine [periplasm] | several | - | G367_RS0116340 [WP_020414233_1] | -
KDO(2)-lipid IV A transport via vector (periplasm to extracellular) | KDO(2)-lipid IV(A) [periplasm] -> KDO(2)-lipid IV(A) [extracellular space] | several | - | - | -
Minocycline transport via TolC system | H+ [periplasm] + Minocycline [periplasm] -> H+ [cytosol] + Minocycline [extracellular space] | several | - | G367_RS0109245 [WP_020412841_1] and G367_RS0109250 [WP_020412842_1] and G367_RS0116675 [WP_020414299_1] | -
Octadecanoate transport via facilitated irreversible diffusion (extracellular to periplasm) | Octadecanoate (n-C18:0) [extracellular space] -> Octadecanoate (n-C18:0) [periplasm] | several | - | G367_RS0103255 [WP_020411663_1] | -
Octadecenoate (n-C18:1) transport via facilitated irreversible diffusion (extracellular to periplasm) | Octadecenoate (n-C18:1) [extracellular space] -> Octadecenoate (n-C18:1) [periplasm] | several | - | G367_RS0103255 [WP_020411663_1] | -
Oxalate:Formate antiporter (extracellular to periplasm) | Oxalate [extracellular space] <-> Oxalate [periplasm] | several | - | G367_RS0104755 [WP_020411964_1] or G367_RS0115400 [WP_020414045_1] | -
Propanol transport via diffusion (extracellular to periplasm) | 1-Propanol [extracellular space] <-> 1-Propanol [periplasm] | several | - | G367_RS0104755 [WP_020411964_1] or G367_RS0115400 [WP_020414045_1] | -
Toluene  outer membrane porin transport | Toluene [extracellular space] <-> Toluene [periplasm] | several | - | G367_RS0104755 [WP_020411964_1] or G367_RS0115400 [WP_020414045_1] | -
Tetradecanoate transport via facilitated irreversible diffusion (extracellular to periplasm) | Tetradecanoate (n-C14:0) [extracellular space] -> Tetradecanoate (n-C14:0) [periplasm] | several | - | G367_RS0103255 [WP_020411663_1] | -
Tetradecenoate transport via facilitated irreversible diffusion (extracellular to periplasm) | Tetradecenoate (n-C14:1) [extracellular space] -> Tetradecenoate (n-C14:1) [periplasm] | several | - | G367_RS0103255 [WP_020411663_1] | -
Tetracycline transport via TolC system | H+ [periplasm] + Tetracycline [periplasm] -> H+ [cytosol] + Tetracycline [extracellular space] | several | - | G367_RS0109245 [WP_020412841_1] and G367_RS0109250 [WP_020412842_1] and G367_RS0116675 [WP_020414299_1] | -
Uridine transport via diffusion (extracellular to periplasm) | Uridine [extracellular space] <-> Uridine [periplasm] | several | - | G367_RS0116340 [WP_020414233_1] | -
Novobiocin transport via diffusion (extracellular to periplasm) | Novobiocin [extracellular space] <-> Novobiocin [periplasm] | several | - | none (spontaneous) | -
Novobiocin transport via TolC system | H+ [periplasm] + Novobiocin [periplasm] -> H+ [cytosol] + Novobiocin [extracellular space] | several | - | G367_RS0109245 [WP_020412841_1] and G367_RS0109250 [WP_020412842_1] and G367_RS0116675 [WP_020414299_1] | -
Rifampin transport via diffusion (extracellular to periplasm) | Rifampin [extracellular space] <-> Rifampin [periplasm] | several | - | none (spontaneous) | -
Rifampin transport via TolC system | H+ [periplasm] + Rifampin [periplasm] -> H+ [cytosol] + Rifampin [extracellular space] | several | - | G367_RS0109245 [WP_020412841_1] and G367_RS0109250 [WP_020412842_1] and G367_RS0116675 [WP_020414299_1] | -

Subsystem: Transport, Outer Membrane